Non-homologous end-joining - Mycobacterium ostraviense
KEGG pathway mot03450
Organism: Mycobacterium ostraviense (Prokaryotes > Bacteria > Actinomycetota > Mycobacterium)
Projected from a reference pathway through KEGG orthologs, so not all of it need apply to this organism.
Only part of this genome's gene assignments is listed here.
Class: Genetic Information Processing > Replication and repair

Nonhomologous end joining (NHEJ) eliminates DNA double-strand breaks (DSBs) by direct ligation. NHEJ involves binding of the KU heterodimer to double-stranded DNA ends, recruitment of DNA-PKcs (MRX complex in yeast), processing of ends, and recruitment of the DNA ligase IV (LIG4)-XRCC4 complex, which brings about ligation. A recent study shows that bacteria accomplish NHEJ using just two proteins (Ku and DNA ligase), whereas eukaryotes require many factors. NHEJ repairs DSBs at all stages of the cell cycle, bringing about the ligation of two DNA DSBs without the need for sequence homology, and so is error-prone.

Genes:
LTS72_02325: ATP-dependent DNA ligase [K01971; EC 6.5.1.1]
